MapMan bin: Cytoskeleton organisation > nuclear dynamics > nuclear movement > myosin-SUN-WIP adaptor (WIT)
Species: Populus trichocarpa
Database: MapMan bin assignment (PLAZA 5.0)
Identifier: 20.4.2.2
Parent bin: Cytoskeleton organisation > nuclear dynamics > nuclear movement

Genes assigned to this bin (2):
- LOC7482232 (WPP domain-interacting tail-anchored protein 2)
- LOC18107456 (WPP domain-interacting tail-anchored protein 1)
